A KEGG organism pathway
Organism: Nocardiopsis sp. LDBS0036 (Prokaryotes > Bacteria > Actinomycetota > Nocardiopsis)
Derived from the reference map by orthology, which does not show that the pathway is active here.
Only part of this genome's gene assignments is listed here.

[Genes]
- ffs (UIS43_17725): signal recognition particle 4.5S RNA [K01983]
- secA2 (UIS43_11705): (GenBank) accessory Sec system translocase SecA2 [K03070; EC 7.4.2.8]
- secA (UIS43_12365): (GenBank) preprotein translocase subunit SecA [K03070; EC 7.4.2.8]
- secE (UIS43_21160): preprotein translocase subunit SecE [K03073]
- secG (UIS43_08685): preprotein translocase subunit SecG [K03075]
- secY (UIS43_21335): preprotein translocase subunit SecY [K03076]
- lepB (UIS43_22710): (GenBank) signal peptidase I [K03100; EC 3.4.21.89]
- lspA (UIS43_26305): (GenBank) signal peptidase II [K03101; EC 3.4.23.36]
- ffh (UIS43_22680): (GenBank) signal recognition particle protein [K03106; EC 3.6.5.4]
- ftsY (UIS43_22665): fused signal recognition particle receptor [K03110]
- tatA (UIS43_01215): sec-independent protein translocase protein TatA [K03116]
- tatA (UIS43_01275): sec-independent protein translocase protein TatA [K03116]
- tatC (UIS43_01220): sec-independent protein translocase protein TatC [K03118]
- yajC (UIS43_25950): preprotein translocase subunit YajC [K03210]
- yidC (UIS43_17960): YidC/Oxa1 family membrane protein insertase [K03217]
- yidC (UIS43_19565): YidC/Oxa1 family membrane protein insertase [K03217]
- secD (UIS43_14030): SecD/SecF fusion protein [K12257]

Name of this pathway: Protein export - Nocardiopsis sp. LDBS0036
KEGG pathway nocb03060
Class: Genetic Information Processing > Folding, sorting and degradation
